Organism: Saccharum spontaneum
Source: MapMan bin assignment (PLAZA 5.0)

Genes assigned to this bin (2):
- Sspon.04G0020090-1P
- Sspon.04G0020090-2C

MapMan bin: Vesicle trafficking > post-Golgi trafficking > clathrin coated vesicle (CCV) machinery > AP-3 cargo adaptor complex > medium subunit mu (AP3M)
Identifier: 22.3.1.4.3
Parent bin: Vesicle trafficking > post-Golgi trafficking > clathrin coated vesicle (CCV) machinery > AP-3 cargo adaptor complex
